# Valine, leucine and isoleucine degradation - Roseburia rectibacter
KEGG pathway rrk00280
Organism: Roseburia rectibacter (Prokaryotes > Bacteria > Clostridia > Roseburia)
Derived from the reference map by orthology, which does not show that the pathway is active here.
Class: Metabolism > Amino acid metabolism

Reactions:
L-Leucine <=> 4-Methyl-2-oxopentanoate. L-Leucine + 2-Oxoglutarate <=> 4-Methyl-2-oxopentanoate + L-Glutamate (R01090, EC 2.6.1.42). Catalysed by branched-chain amino acid aminotransferase: H8S51_014940.
(S)-2-Methylbutanoyl-CoA => 2-Methylbut-2-enoyl-CoA. (S)-2-Methylbutanoyl-CoA + Acceptor <=> 2-Methylbut-2-enoyl-CoA + Reduced acceptor (R03172, EC 1.3.8.1). Catalysed by butyryl-CoA dehydrogenase: H8S51_016185.
Acetyl-CoA <=> Acetoacetyl-CoA. 2 Acetyl-CoA <=> CoA + Acetoacetyl-CoA (R00238, EC 2.3.1.9). Catalysed by acetyl-CoA C-acetyltransferase: H8S51_016195.
2-Methylpropanoyl-CoA => 2-Methylprop-2-enoyl-CoA. 2-Methylpropanoyl-CoA + Acceptor <=> 2-Methylprop-2-enoyl-CoA + Reduced acceptor (R02661, EC 1.3.8.1). Catalysed by butyryl-CoA dehydrogenase: H8S51_016185.
L-Valine <=> 3-Methyl-2-oxobutanoic acid. L-Valine + 2-Oxoglutarate <=> 3-Methyl-2-oxobutanoic acid + L-Glutamate (R01214, EC 2.6.1.42). Catalysed by branched-chain amino acid aminotransferase: H8S51_014940.
L-Isoleucine <=> (S)-3-Methyl-2-oxopentanoic acid. L-Isoleucine + 2-Oxoglutarate <=> (S)-3-Methyl-2-oxopentanoic acid + L-Glutamate (R02199, EC 2.6.1.42). Catalysed by branched-chain amino acid aminotransferase: H8S51_014940.
